Peaxi162Scf00716g00032 targets
Petunia axillaris, PlantRegMap

Method: promoter scan with the factor's binding motif, no further support

Genes with the motif in their promoter (728):
Peaxi162Scf00094g00116 Peaxi162Scf00523g00720 Peaxi162Scf00045g00729 Peaxi162Scf00002g00818 Peaxi162Scf00038g02329 Peaxi162Scf00919g00310 Peaxi162Scf00179g00527 Peaxi162Scf00039g00093 Peaxi162Scf00328g00414 Peaxi162Scf00344g01310 Peaxi162Scf00128g00642 Peaxi162Scf00011g01125 Peaxi162Scf00314g00627 Peaxi162Scf00089g01132 Peaxi162Scf00549g00022 Peaxi162Scf00198g01117 Peaxi162Scf00037g00925 Peaxi162Scf00001g34002 Peaxi162Scf00259g00710 Peaxi162Scf00362g00145 Peaxi162Scf00915g00027 Peaxi162Scf00416g00418 Peaxi162Scf00131g00127 Peaxi162Scf00158g00165 Peaxi162Scf00206g00063
Peaxi162Scf00159g00034 Peaxi162Scf00882g00024 Peaxi162Scf00304g00137 Peaxi162Scf00167g01124 Peaxi162Scf00146g00718 Peaxi162Scf00760g00322 Peaxi162Scf00129g01663 Peaxi162Scf01312g00057 Peaxi162Scf00532g00056 Peaxi162Scf00515g00029 Peaxi162Scf00452g00008 Peaxi162Scf00259g00084 Peaxi162Scf00314g00938 Peaxi162Scf00109g00411 Peaxi162Scf00012g01926 Peaxi162Scf00007g02858 Peaxi162Scf00038g00918 Peaxi162Scf01338g00001 Peaxi162Scf00002g00092 Peaxi162Scf00004g00092 Peaxi162Scf00045g01323 Peaxi162Scf01039g00134 Peaxi162Scf00170g00819 Peaxi162Scf00788g00033 Peaxi162Scf00286g00719
Peaxi162Scf00776g00003 Peaxi162Scf00286g10022 Peaxi162Scf00177g00072 Peaxi162Scf00127g00111 Peaxi162Scf02133g00022 Peaxi162Scf00038g00012 Peaxi162Scf00468g00023 Peaxi162Scf00151g00022 Peaxi162Scf00670g00348 Peaxi162Scf00016g10154 Peaxi162Scf01101g00007 Peaxi162Scf00111g00137 Peaxi162Scf00049g01210 Peaxi162Scf00683g00230 Peaxi162Scf00449g00512 Peaxi162Scf00928g00136 Peaxi162Scf00347g00020 Peaxi162Scf00120g00721 Peaxi162Scf00328g01215 Peaxi162Scf00853g00433 Peaxi162Scf00019g00033 Peaxi162Scf00166g00527 Peaxi162Scf00023g02531 Peaxi162Scf00604g00018 Peaxi162Scf00987g00418
Peaxi162Scf00690g00215 Peaxi162Scf00490g00028 Peaxi162Scf00089g00635 Peaxi162Scf00612g00038 Peaxi162Scf00254g00518 Peaxi162Scf00285g00720 Peaxi162Scf00170g00921 Peaxi162Scf00104g00014 Peaxi162Scf00740g00562 Peaxi162Scf00102g01512 Peaxi162Scf00103g01310 Peaxi162Scf00103g00144 Peaxi162Scf00174g01410 Peaxi162Scf00398g00018 Peaxi162Scf00174g01623 Peaxi162Scf00645g00018 Peaxi162Scf00912g00111 Peaxi162Scf00170g01349 Peaxi162Scf00003g03238 Peaxi162Scf00904g00413 Peaxi162Scf00132g00419 Peaxi162Scf00425g00036 Peaxi162Scf00313g00031 Peaxi162Scf00385g01219 Peaxi162Scf00026g00187
Peaxi162Scf00195g00118 Peaxi162Scf00672g00047 Peaxi162Scf00089g00242 Peaxi162Scf00177g00065 Peaxi162Scf00192g00836 Peaxi162Scf00344g01711 Peaxi162Scf01221g00043 Peaxi162Scf00563g00007 Peaxi162Scf00164g00117 Peaxi162Scf00024g01424 Peaxi162Scf00553g00620 Peaxi162Scf00985g00004 Peaxi162Scf00017g00614 Peaxi162Scf00300g00015 Peaxi162Scf00011g00282 Peaxi162Scf00931g00022 Peaxi162Scf00314g00335 Peaxi162Scf00871g00029 Peaxi162Scf00088g00077 Peaxi162Scf00526g00069 Peaxi162Scf00991g00012 Peaxi162Scf01058g00153 Peaxi162Scf00040g00315 Peaxi162Scf01572g00009 Peaxi162Scf01196g00019
Peaxi162Scf00152g00434 Peaxi162Scf00013g00028 Peaxi162Scf01132g00017 Peaxi162Scf00009g02721 Peaxi162Scf00013g00935 Peaxi162Scf00413g00061 Peaxi162Scf00200g00051 Peaxi162Scf00128g00134 Peaxi162Scf00069g01319 Peaxi162Scf00700g00427 Peaxi162Scf00987g00215 Peaxi162Scf00117g01519 Peaxi162Scf00119g01017 Peaxi162Scf00032g00077 Peaxi162Scf00282g00338 Peaxi162Scf00045g00031 Peaxi162Scf00194g00727 Peaxi162Scf00388g00051 Peaxi162Scf00071g00838 Peaxi162Scf00454g00220 Peaxi162Scf00420g00943 Peaxi162Scf00010g00918 Peaxi162Scf00000g00676 Peaxi162Scf00469g00034 Peaxi162Scf00488g00924
Peaxi162Scf00015g00268 Peaxi162Scf00003g05120 Peaxi162Scf00166g00530 Peaxi162Scf00074g01735 Peaxi162Scf00005g02811 Peaxi162Scf00025g00094 Peaxi162Scf00045g00450 Peaxi162Scf00231g00432 Peaxi162Scf00049g00231 Peaxi162Scf00264g00089 Peaxi162Scf00003g03239 Peaxi162Scf00623g00113 Peaxi162Scf00357g00013 Peaxi162Scf00398g00058 Peaxi162Scf00995g00323 Peaxi162Scf00178g00067 Peaxi162Scf00198g00411 Peaxi162Scf00036g00125 Peaxi162Scf00175g00431 Peaxi162Scf00171g00619 Peaxi162Scf00763g00428 Peaxi162Scf00038g02520 Peaxi162Scf01312g00019 Peaxi162Scf00535g00527 Peaxi162Scf00836g00037
Peaxi162Scf00033g00307 Peaxi162Scf00172g00092 Peaxi162Scf00218g00312 Peaxi162Scf00185g00822 Peaxi162Scf00097g00610 Peaxi162Scf00689g10026 Peaxi162Scf00673g00021 Peaxi162Scf00378g00416 Peaxi162Scf01216g00064 Peaxi162Scf00074g00633 Peaxi162Scf00065g00099 Peaxi162Scf00304g00518 Peaxi162Scf00324g00083 Peaxi162Scf00183g00717 Peaxi162Scf00136g00622 Peaxi162Scf00328g00015 Peaxi162Scf00271g00832 Peaxi162Scf00314g00744 Peaxi162Scf00472g00038 Peaxi162Scf00365g00043 Peaxi162Scf00371g00721 Peaxi162Scf00811g00311 Peaxi162Scf00920g00012 Peaxi162Scf00344g02023 Peaxi162Scf00074g01143
Peaxi162Scf00004g02916 Peaxi162Scf00954g00037 Peaxi162Scf00833g00056 Peaxi162Scf00437g00635 Peaxi162Scf01195g00121 Peaxi162Scf00108g00912 Peaxi162Scf00736g00011 Peaxi162Scf00998g00025 Peaxi162Scf00981g00421 Peaxi162Scf01487g00004 Peaxi162Scf00176g01638 Peaxi162Scf00998g00137 Peaxi162Scf00595g00112 Peaxi162Scf00020g02131 Peaxi162Scf00000g02515 Peaxi162Scf00828g00210 Peaxi162Scf02754g00004 Peaxi162Scf00674g00037 Peaxi162Scf00038g01028 Peaxi162Scf01501g00014 Peaxi162Scf00328g00129 Peaxi162Scf00904g00464 Peaxi162Scf00253g00142 Peaxi162Scf00953g00116 Peaxi162Scf00017g02627
Peaxi162Scf00345g00619 Peaxi162Scf00299g00636 Peaxi162Scf00560g00012 Peaxi162Scf00002g00093 Peaxi162Scf00064g00130 Peaxi162Scf00390g00330 Peaxi162Scf00016g00739 Peaxi162Scf00465g00820 Peaxi162Scf00050g00628 Peaxi162Scf00184g00126 Peaxi162Scf00036g00321 Peaxi162Scf00406g00128 Peaxi162Scf00064g00324 Peaxi162Scf00084g00314 Peaxi162Scf00904g00119 Peaxi162Scf00259g00126 Peaxi162Scf00086g00432 Peaxi162Scf01569g00002 Peaxi162Scf00535g00026 Peaxi162Scf00124g01419 Peaxi162Scf00314g00437 Peaxi162Scf00441g00218 Peaxi162Scf00207g01238 Peaxi162Scf00013g00627 Peaxi162Scf00096g00084
Peaxi162Scf00011g00358 Peaxi162Scf00154g00026 Peaxi162Scf01087g00127 Peaxi162Scf00171g00022 Peaxi162Scf00393g00092 Peaxi162Scf00203g00126 Peaxi162Scf00207g00438 Peaxi162Scf00101g01522 Peaxi162Scf00420g00853 Peaxi162Scf00003g05235 Peaxi162Scf00025g00263 Peaxi162Scf00048g00195 Peaxi162Scf00218g00002 Peaxi162Scf01010g00218 Peaxi162Scf00024g01711 Peaxi162Scf00197g00046 Peaxi162Scf00362g00255 Peaxi162Scf00608g00008 Peaxi162Scf00249g00062 Peaxi162Scf00211g00236 Peaxi162Scf00160g01617 Peaxi162Scf00043g00014 Peaxi162Scf00017g00227 Peaxi162Scf00583g00530 Peaxi162Scf00345g00022
Peaxi162Scf00194g00728 Peaxi162Scf00254g00421 Peaxi162Scf00259g00037 Peaxi162Scf00363g00323 Peaxi162Scf00582g00084 Peaxi162Scf00062g00930 Peaxi162Scf00883g00081 Peaxi162Scf00085g01319 Peaxi162Scf00683g00043 Peaxi162Scf00411g00049 Peaxi162Scf01313g00236 Peaxi162Scf00235g00623 Peaxi162Scf00519g00314 Peaxi162Scf00001g00123 Peaxi162Scf00247g00049 Peaxi162Scf00146g01316 Peaxi162Scf00019g00184 Peaxi162Scf00848g00224 Peaxi162Scf00286g00634 Peaxi162Scf00073g02024 Peaxi162Scf00607g00051 Peaxi162Scf00001g00452 Peaxi162Scf00064g00823 Peaxi162Scf00207g01631 Peaxi162Scf00031g00232
Peaxi162Scf00934g00136 Peaxi162Scf00010g00344 Peaxi162Scf00367g00727 Peaxi162Scf00329g00940 Peaxi162Scf01181g00019 Peaxi162Scf00038g01142 Peaxi162Scf00015g02410 Peaxi162Scf00820g00042 Peaxi162Scf00073g00132 Peaxi162Scf00384g00421 Peaxi162Scf00003g00110 Peaxi162Scf00115g01224 Peaxi162Scf00128g00454 Peaxi162Scf00154g00133 Peaxi162Scf00011g00188 Peaxi162Scf00268g00117 Peaxi162Scf00578g00055 Peaxi162Scf00032g00215 Peaxi162Scf00890g00001 Peaxi162Scf00689g00564 Peaxi162Scf00151g00820 Peaxi162Scf00207g01137 Peaxi162Scf00660g00046 Peaxi162Scf00986g00225 Peaxi162Scf00367g00519
Peaxi162Scf00147g01111 Peaxi162Scf00245g00117 Peaxi162Scf00476g00627 Peaxi162Scf00406g00046 Peaxi162Scf00658g00842 Peaxi162Scf00110g00912 Peaxi162Scf01012g00011 Peaxi162Scf00394g00061 Peaxi162Scf00180g00519 Peaxi162Scf00254g00215 Peaxi162Scf00347g00821 Peaxi162Scf00517t00011 Peaxi162Scf01218g10012 Peaxi162Scf00152g00643 Peaxi162Scf00673g00111 Peaxi162Scf00338g00116 Peaxi162Scf00009g00526 Peaxi162Scf00063g02418 Peaxi162Scf00490g00311 Peaxi162Scf00078g00824 Peaxi162Scf01514g00022 Peaxi162Scf00089g00842 Peaxi162Scf00309g00916 Peaxi162Scf01115g00111 Peaxi162Scf00169g00319
Peaxi162Scf01103g00215 Peaxi162Scf00975g00132 Peaxi162Scf00254g00511 Peaxi162Scf00347g00623 Peaxi162Scf00069g01339 Peaxi162Scf00527g00063 Peaxi162Scf00173g00520 Peaxi162Scf00776g00033 Peaxi162Scf00332g00118 Peaxi162Scf00015g02513 Peaxi162Scf00484g00210 Peaxi162Scf00589g00320 Peaxi162Scf00026t00221 Peaxi162Scf00221g00015 Peaxi162Scf00102g00043 Peaxi162Scf00213g00113 Peaxi162Scf00939g00215 Peaxi162Scf00120g01533 Peaxi162Scf00945g00005 Peaxi162Scf00411g00117 Peaxi162Scf00102g01343 Peaxi162Scf00873t00011 Peaxi162Scf00683g00441 Peaxi162Scf00085g00045 Peaxi162Scf00647g00216
Peaxi162Scf00916g00111 Peaxi162Scf00057g02231 Peaxi162Scf00357g00631 Peaxi162Scf01013g00124 Peaxi162Scf00560g00733 Peaxi162Scf00160g00114 Peaxi162Scf00003g00316 Peaxi162Scf00329g00938 Peaxi162Scf01200g00027 Peaxi162Scf00885g00318 Peaxi162Scf00227g00915 Peaxi162Scf00548g00028 Peaxi162Scf00015g00639 Peaxi162Scf00127g00006 Peaxi162Scf00251g01217 Peaxi162Scf00003g00428 Peaxi162Scf01073g00115 Peaxi162Scf00062g00138 Peaxi162Scf00240g01429 Peaxi162Scf01372g00023 Peaxi162Scf00091g00720 Peaxi162Scf00740g00423 Peaxi162Scf00362g00411 Peaxi162Scf00710g00415 Peaxi162Scf01276g00047
Peaxi162Scf01372g00048 Peaxi162Scf00008g03911 Peaxi162Scf03898g00004 Peaxi162Scf01096g00005 Peaxi162Scf00000g00741 Peaxi162Scf00211g00128 Peaxi162Scf00007g01230 Peaxi162Scf00076g01048 Peaxi162Scf00998g00141 Peaxi162Scf00398g00720 Peaxi162Scf00903g00214 Peaxi162Scf00021g00218 Peaxi162Scf00020g02235 Peaxi162Scf00740g00329 Peaxi162Scf00020g01526 Peaxi162Scf00404g00079 Peaxi162Scf00776g00227 Peaxi162Scf00300g00064 Peaxi162Scf00618g00629 Peaxi162Scf00254g00517 Peaxi162Scf00285g00214 Peaxi162Scf00751g00316 Peaxi162Scf00011g00138 Peaxi162Scf00105g01010 Peaxi162Scf00016g02533
Peaxi162Scf00314g00229 Peaxi162Scf01313g00232 Peaxi162Scf00015g02810 Peaxi162Scf00673g00033 Peaxi162Scf00165g01015 Peaxi162Scf00062g00221 Peaxi162Scf00460g00085 Peaxi162Scf00253g01410 Peaxi162Scf02256g00001 Peaxi162Scf00543g00048 Peaxi162Scf00195g00099 Peaxi162Scf00270g00824 Peaxi162Scf00156g00619 Peaxi162Scf00038g01525 Peaxi162Scf00745g10014 Peaxi162Scf00128g01713 Peaxi162Scf00020g02024 Peaxi162Scf00362g01152 Peaxi162Scf00944g00149 Peaxi162Scf00160g01615 Peaxi162Scf00516g00039 Peaxi162Scf00001g00004 Peaxi162Scf00362g00335 Peaxi162Scf00020g01120 Peaxi162Scf00089g00334
Peaxi162Scf00518g00512 Peaxi162Scf00007g00636 Peaxi162Scf00166g01215 Peaxi162Scf00038g00222 Peaxi162Scf00015g00145 Peaxi162Scf00576g00120 Peaxi162Scf00451g00045 Peaxi162Scf00128g00052 Peaxi162Scf00248g00011 Peaxi162Scf00447g00114 Peaxi162Scf00166g00107 Peaxi162Scf00395g00012 Peaxi162Scf00519g00028 Peaxi162Scf00064g00911 Peaxi162Scf00140g00310 Peaxi162Scf01446g00004 Peaxi162Scf00286g00532 Peaxi162Scf01156g00005 Peaxi162Scf00565g00015 Peaxi162Scf00937g00328 Peaxi162Scf00132g00240 Peaxi162Scf00083g01124 Peaxi162Scf00207g00645 Peaxi162Scf00089g01810 Peaxi162Scf00205g00818
Peaxi162Scf00164g00114 Peaxi162Scf00074g00547 Peaxi162Scf00959g00414 Peaxi162Scf00013g02923 Peaxi162Scf00084g00613 Peaxi162Scf00087g00128 Peaxi162Scf00068g02417 Peaxi162Scf00081g01321 Peaxi162Scf00003g00267 Peaxi162Scf00016g01342 Peaxi162Scf00237g00002 Peaxi162Scf00299g00549 Peaxi162Scf00215g00032 Peaxi162Scf00073g01724 Peaxi162Scf00399g00519 Peaxi162Scf00382g00032 Peaxi162Scf00748g00027 Peaxi162Scf00915g00029 Peaxi162Scf00016g00435 Peaxi162Scf00476g00039 Peaxi162Scf00064g00017 Peaxi162Scf00235g00317 Peaxi162Scf00075g01235 Peaxi162Scf00071g00429 Peaxi162Scf00610g00011
Peaxi162Scf00038g01322 Peaxi162Scf00549g10014 Peaxi162Scf00362g00137 Peaxi162Scf00033g01611 Peaxi162Scf00948g00225 Peaxi162Scf00026g01610 Peaxi162Scf00434g00616 Peaxi162Scf00179g00526 Peaxi162Scf00518g00017 Peaxi162Scf00359g00096 Peaxi162Scf00002g02715 Peaxi162Scf00931g00018 Peaxi162Scf00020g02136 Peaxi162Scf00735g00513 Peaxi162Scf00495g00123 Peaxi162Scf00982g00013 Peaxi162Scf00115g00081 Peaxi162Scf00516g00519 Peaxi162Scf00067g02212 Peaxi162Scf00186g00007 Peaxi162Scf00813g00002 Peaxi162Scf00049g00077 Peaxi162Scf00852g00613 Peaxi162Scf01052g00324 Peaxi162Scf00209g00931
Peaxi162Scf00192g00719 Peaxi162Scf00012g01814 Peaxi162Scf00420g00330 Peaxi162Scf00431g00076 Peaxi162Scf00365g00014 Peaxi162Scf00056g00316 Peaxi162Scf00079g00194 Peaxi162Scf00016g00832 Peaxi162Scf00148g00142 Peaxi162Scf00246g00023 Peaxi162Scf00080g01212 Peaxi162Scf00074g10019 Peaxi162Scf00014g01720 Peaxi162Scf00237g00005 Peaxi162Scf00390g00538 Peaxi162Scf02754g10013 Peaxi162Scf01022g00112 Peaxi162Scf00304g01020 Peaxi162Scf00274g00311 Peaxi162Scf00011g00357 Peaxi162Scf00504g00017 Peaxi162Scf00170g00919 Peaxi162Scf00888g00033 Peaxi162Scf00444g00120 Peaxi162Scf00170g00129
Peaxi162Scf00124g01311 Peaxi162Scf00684g00120 Peaxi162Scf00347g00014 Peaxi162Scf00254g00041 Peaxi162Scf00060g00082 Peaxi162Scf00104g01210 Peaxi162Scf00054g02318 Peaxi162Scf00033g00251 Peaxi162Scf00463g00127 Peaxi162Scf00099g00191 Peaxi162Scf00123g01726 Peaxi162Scf00535g00046 Peaxi162Scf00366g00029 Peaxi162Scf00406g00025 Peaxi162Scf00075g00120 Peaxi162Scf00135g00213 Peaxi162Scf00152g00242 Peaxi162Scf00204g00079 Peaxi162Scf00060g00176 Peaxi162Scf00021g00238 Peaxi162Scf00017g02118 Peaxi162Scf00013g00007 Peaxi162Scf00297g00086 Peaxi162Scf00164g00218 Peaxi162Scf11517g00001
Peaxi162Scf00076g00232 Peaxi162Scf01440g00025 Peaxi162Scf00171g00621 Peaxi162Scf01615g00010 Peaxi162Scf01265g00004 Peaxi162Scf00825g00231 Peaxi162Scf00076g00920 Peaxi162Scf00541g00057 Peaxi162Scf02035g00031 Peaxi162Scf00373g00053 Peaxi162Scf01139g00005 Peaxi162Scf01269g00017 Peaxi162Scf00628g00052 Peaxi162Scf00065g01430 Peaxi162Scf00013g00432 Peaxi162Scf00170g00122 Peaxi162Scf00342g00036 Peaxi162Scf01082g00114 Peaxi162Scf00394g00716 Peaxi162Scf00646g00323 Peaxi162Scf00254g00512 Peaxi162Scf00003g02445 Peaxi162Scf01006g00315 Peaxi162Scf00469g00312 Peaxi162Scf00223g01514
Peaxi162Scf00328g00022 Peaxi162Scf01010g00010 Peaxi162Scf00048g00194 Peaxi162Scf00261g00047 Peaxi162Scf00168g01736 Peaxi162Scf00795g00039 Peaxi162Scf00347g00041 Peaxi162Scf00944g00011 Peaxi162Scf00681g00022 Peaxi162Scf00357g00065 Peaxi162Scf00438g00624 Peaxi162Scf01149g00113 Peaxi162Scf00566g00218 Peaxi162Scf01280g00016 Peaxi162Scf00066g01121 Peaxi162Scf00209g00329 Peaxi162Scf00083g00914 Peaxi162Scf00081g00064 Peaxi162Scf00977g00312 Peaxi162Scf00564g00517 Peaxi162Scf00626g00614 Peaxi162Scf00096g01526 Peaxi162Scf00342g00011 Peaxi162Scf00402g00084 Peaxi162Scf00075g00125
Peaxi162Scf00323g00616 Peaxi162Scf00017g02914 Peaxi162Scf00173g00068 Peaxi162Scf00038g01941 Peaxi162Scf00451g00313 Peaxi162Scf00080g00520 Peaxi162Scf01096g00317 Peaxi162Scf00535g00024 Peaxi162Scf00301g00002 Peaxi162Scf00232g00041 Peaxi162Scf00099g00127 Peaxi162Scf00114g00812 Peaxi162Scf00152g01342 Peaxi162Scf00029g00142 Peaxi162Scf00192g00922 Peaxi162Scf00128g00124 Peaxi162Scf00222g01020 Peaxi162Scf00390g00329 Peaxi162Scf00231g00033 Peaxi162Scf00916g00007 Peaxi162Scf00037g01417 Peaxi162Scf00174g00079 Peaxi162Scf00003g05382 Peaxi162Scf00089g00723 Peaxi162Scf00102g00086
Peaxi162Scf00894g00009 Peaxi162Scf00585g00513 Peaxi162Scf00139g10014 Peaxi162Scf01093g00122 Peaxi162Scf00745g00038 Peaxi162Scf00122g01720 Peaxi162Scf00252g00221 Peaxi162Scf00137g00173 Peaxi162Scf00016g03456 Peaxi162Scf01528g00013 Peaxi162Scf00795g00018 Peaxi162Scf00134g00613 Peaxi162Scf00209g00021 Peaxi162Scf00021g00205 Peaxi162Scf00108g00911 Peaxi162Scf00522g00115 Peaxi162Scf00003g00415 Peaxi162Scf00015g00638 Peaxi162Scf00017g02629 Peaxi162Scf00761g00039 Peaxi162Scf00066g00613 Peaxi162Scf00166g00932 Peaxi162Scf01313g00119 Peaxi162Scf00915g00122 Peaxi162Scf00339t00061
Peaxi162Scf00442g00711 Peaxi162Scf00212g00216 Peaxi162Scf00015g00072 Peaxi162Scf00450g00732 Peaxi162Scf00480g00073 Peaxi162Scf00408g00839 Peaxi162Scf00015g00128 Peaxi162Scf00112g01717 Peaxi162Scf01029g00016 Peaxi162Scf00610g00366 Peaxi162Scf00903g00005 Peaxi162Scf00243g00151 Peaxi162Scf00461g00112 Peaxi162Scf00065g00029 Peaxi162Scf00066g00072 Peaxi162Scf00102g01140 Peaxi162Scf01092g00126 Peaxi162Scf00949g00112 Peaxi162Scf00328g00319 Peaxi162Scf00351g00517 Peaxi162Scf00068g01814 Peaxi162Scf00206g01112 Peaxi162Scf00027g00138 Peaxi162Scf00281g00028 Peaxi162Scf00128g00646
Peaxi162Scf00174g00073 Peaxi162Scf00041g01737 Peaxi162Scf00620g00121 Peaxi162Scf00302g00113 Peaxi162Scf00103g01918 Peaxi162Scf00170g00124 Peaxi162Scf00244g01418 Peaxi162Scf00739g00001 Peaxi162Scf00455g00139 Peaxi162Scf00353g00001 Peaxi162Scf00048g00166 Peaxi162Scf00360g00003 Peaxi162Scf00362g00962 Peaxi162Scf00074g00636 Peaxi162Scf00753g00336 Peaxi162Scf00062g01025 Peaxi162Scf00526g00821 Peaxi162Scf00150g00410 Peaxi162Scf00045g00131 Peaxi162Scf00206g00019 Peaxi162Scf00231g01017 Peaxi162Scf00189g00920 Peaxi162Scf00089g00935 Peaxi162Scf01242g00032 Peaxi162Scf00811g00039
Peaxi162Scf00776g00116 Peaxi162Scf00116g00082 Peaxi162Scf00298g00054
